# alpha-Linolenic acid metabolism - Terrabacter sp. C0L_2
KEGG pathway ted00592
Organism: Terrabacter sp. C0L_2 (Prokaryotes > Bacteria > Actinomycetota > Terrabacter)
Projected from a reference pathway through KEGG orthologs, so not all of it need apply to this organism.
Class: Metabolism > Lipid metabolism

Reactions
- OPC8-CoA => trans-2-Enoyl-OPC8-CoA. OPC8-CoA + FAD <=> trans-2-Enoyl-OPC8-CoA + FADH2 (R07888, EC 1.3.3.6). Catalysed by acyl-CoA oxidase: U5C87_15180.
- 3-Oxo-OPC8-CoA => OPC6-CoA. OPC6-CoA + Acetyl-CoA <=> CoA + 3-Oxo-OPC8-CoA (R07891, EC 2.3.1.16). Catalysed by acetyl-CoA acyltransferase: U5C87_15455.
- OPC6-CoA => trans-2-Enoyl-OPC6-CoA. OPC6-CoA + FAD <=> trans-2-Enoyl-OPC6-CoA + FADH2 (R07892, EC 1.3.3.6). Catalysed by acyl-CoA oxidase: U5C87_15180.
- 3-Oxo-OPC6-CoA => OPC4-CoA. OPC4-CoA + Acetyl-CoA <=> CoA + 3-Oxo-OPC6-CoA (R07895, EC 2.3.1.16). Catalysed by acetyl-CoA acyltransferase: U5C87_15455.
- OPC4-CoA => trans-2-Enoyl-OPC4-CoA. OPC4-CoA + FAD <=> trans-2-Enoyl-OPC4-CoA + FADH2 (R07896, EC 1.3.3.6). Catalysed by acyl-CoA oxidase: U5C87_15180.
- 3-Oxo-OPC4-CoA => (+)-7-Isojasmonic acid CoA. (+)-7-Isojasmonic acid CoA + Acetyl-CoA <=> CoA + 3-Oxo-OPC4-CoA (R07899, EC 2.3.1.16). Catalysed by acetyl-CoA acyltransferase: U5C87_15455.
